L-histidine biosynthesis in Pseudodesulfovibrio cashew

Class: Amino-acid biosynthesis. Proteins placed by automatic annotation (unreviewed entries).

Sub-pathway: L-histidine from 5-phospho-alpha-D-ribose 1-diphosphate
Step 1 of 9: ATP phosphoribosyltransferase (EC 2.4.2.17). Genes: hisG (GM415_06980, A0A6I6JFS7)
  1-(5-phospho-beta-D-ribosyl)-ATP + diphosphate = 5-phospho-alpha-D-ribose 1-diphosphate + ATP [RHEA:18473]
Step 3 of 9: phosphoribosyl-AMP cyclohydrolase (EC 3.5.4.19); phosphoribosyl-ATP diphosphatase (EC 3.6.1.31). Genes: hisI (GM415_06975, A0A6I6JI93)
  1-(5-phospho-beta-D-ribosyl)-5'-AMP + H2O = 1-(5-phospho-beta-D-ribosyl)-5-[(5-phospho-beta-D-ribosylamino)methylideneamino]imidazole-4-carboxamide [RHEA:20049]
  1-(5-phospho-beta-D-ribosyl)-ATP + H2O = 1-(5-phospho-beta-D-ribosyl)-5'-AMP + diphosphate + H(+) [RHEA:22828]
Step 4 of 9: 1-(5-phosphoribosyl)-5-[(5-phosphoribosylamino)methylideneamino]imidazole-4-carboxamide isomerase (EC 5.3.1.16). Genes: hisA (GM415_16770, A0A6I6JFV0)
  1-(5-phospho-beta-D-ribosyl)-5-[(5-phospho-beta-D-ribosylamino)methylideneamino]imidazole-4-carboxamide = 5-[(5-phospho-1-deoxy-D-ribulos-1-ylimino)methylamino]-1-(5-phospho-beta-D-ribosyl)imidazole-4-carboxamide [RHEA:15469]
Step 5 of 9: imidazole glycerol-phosphate synthase (EC 4.3.2.10). Genes: hisF (GM415_13080, A0A6I6JIX1)
  5-[(5-phospho-1-deoxy-D-ribulos-1-ylimino)methylamino]-1-(5-phospho-beta-D-ribosyl)imidazole-4-carboxamide + L-glutamine = D-erythro-1-(imidazol-4-yl)glycerol 3-phosphate + 5-amino-1-(5-phospho-beta-D-ribosyl)imidazole-4-carboxamide + L-glutamate + H(+) [RHEA:24793]
Step 5 of 9: imidazole glycerol-phosphate synthase (EC 4.3.2.10); glutaminase (EC 3.5.1.2). Genes: hisH (GM415_13085, A0A6I6JFS4)
  5-[(5-phospho-1-deoxy-D-ribulos-1-ylimino)methylamino]-1-(5-phospho-beta-D-ribosyl)imidazole-4-carboxamide + L-glutamine = D-erythro-1-(imidazol-4-yl)glycerol 3-phosphate + 5-amino-1-(5-phospho-beta-D-ribosyl)imidazole-4-carboxamide + L-glutamate + H(+) [RHEA:24793]
  L-glutamine + H2O = L-glutamate + NH4(+) [RHEA:15889]
Step 6 of 9: imidazoleglycerol-phosphate dehydratase (EC 4.2.1.19). Genes: hisB (GM415_16780, A0A6I6JL54)
  D-erythro-1-(imidazol-4-yl)glycerol 3-phosphate = 3-(imidazol-4-yl)-2-oxopropyl phosphate + H2O [RHEA:11040]
Step 7 of 9: histidinol-phosphate transaminase (EC 2.6.1.9). Genes: hisC (GM415_07140, A0A6I6JFG0), hisC (GM415_17615, A0A6I6JI19)
  L-histidinol phosphate + 2-oxoglutarate = 3-(imidazol-4-yl)-2-oxopropyl phosphate + L-glutamate [RHEA:23744]
Step 9 of 9: histidinol dehydrogenase (EC 1.1.1.23). Genes: hisD (GM415_10915, A0A6I6JJY0)
  L-histidinol + 2 NAD(+) + H2O = L-histidine + 2 NADH + 3 H(+) [RHEA:20641]
